AMP biosynthesis via salvage pathway in Nocardia ignorata

Class: Purine metabolism. Proteins placed by automatic annotation (unreviewed entries).

Sub-pathway: AMP from ADP
Step 1 of 1: adenylate kinase (EC 2.7.4.3). Genes: adk (DFR75_102475, A0A4R6PPR6)
  AMP + ATP = 2 ADP [RHEA:12973]

Sub-pathway: AMP from adenine
Step 1 of 1: adenine phosphoribosyltransferase (EC 2.4.2.7). Genes: apt (DFR75_101510, A0A4R6PRI3)
  AMP + diphosphate = 5-phospho-alpha-D-ribose 1-diphosphate + adenine [RHEA:16609]
